Organism: Stieleria varia. Proteins placed by automatic annotation (unreviewed entries).

Other members. Genes: Pla52n_48310 (A0A5C6AFD1)

Pathway: pentose and glucuronate interconversion (carbohydrate metabolism) in Stieleria varia.
